Organism: Galdieria sulphuraria
Source: MapMan bin assignment (Mercator4 X4, Ensembl Plants 39)

NAA20 catalytic component (1):
- Gasu_14430 (GCN5-related N-acetyltransferase (GNAT) family protein)

NAA25 auxiliary component (1):
- Gasu_31240 (uncharacterized protein)

MapMan bin: Protein modification > acetylation > NatB-type N-terminal acetylase complex
Identifier: 18.6.2
Parent bin: Protein modification > acetylation
Child terms with annotated genes: Protein modification > acetylation > NatB-type N-terminal acetylase complex > NAA20 catalytic component (1); Protein modification > acetylation > NatB-type N-terminal acetylase complex > NAA25 auxiliary component (1)
